UMP biosynthesis via de novo pathway in Rhodococcus ruber BKS 20-38

Class: Pyrimidine metabolism. Proteins placed by automatic annotation (unreviewed entries).

Sub-pathway: (S)-dihydroorotate from bicarbonate
Step 1 of 3: carbamoyl-phosphate synthase (glutamine-hydrolyzing) (EC 6.3.5.5); glutaminase (EC 3.5.1.2). Genes: carA (G352_06573, M2ZYT3)
  hydrogencarbonate + L-glutamine + 2 ATP + H2O = carbamoyl phosphate + L-glutamate + 2 ADP + phosphate + 2 H(+) [RHEA:18633]
  L-glutamine + H2O = L-glutamate + NH4(+) [RHEA:15889]
Step 1 of 3: carbamoyl-phosphate synthase (glutamine-hydrolyzing) (EC 6.3.5.5); carbamoyl-phosphate synthase (ammonia) (EC 6.3.4.16). Genes: carB (G352_06568, M2ZF01)
  hydrogencarbonate + L-glutamine + 2 ATP + H2O = carbamoyl phosphate + L-glutamate + 2 ADP + phosphate + 2 H(+) [RHEA:18633]
  hydrogencarbonate + NH4(+) + 2 ATP = carbamoyl phosphate + 2 ADP + phosphate + 2 H(+) [RHEA:18029]
Step 2 of 3: aspartate carbamoyltransferase (EC 2.1.3.2). Genes: pyrB (G352_06588, M2XY15)
  carbamoyl phosphate + L-aspartate = N-carbamoyl-L-aspartate + phosphate + H(+) [RHEA:20013]
Step 3 of 3: dihydroorotase (EC 3.5.2.3). Genes: pyrC (G352_06583, M2YV88)
  (S)-dihydroorotate + H2O = N-carbamoyl-L-aspartate + H(+) [RHEA:24296]

Sub-pathway: orotate from (S)-dihydroorotate (quinone route)
Step 1 of 1: dihydroorotate dehydrogenase (quinone) (EC 1.3.5.2). Genes: pyrD (G352_04121, M2YXF6)
  (S)-dihydroorotate + a quinone = orotate + a quinol [RHEA:30187]

Sub-pathway: UMP from orotate
Step 1 of 2: orotate phosphoribosyltransferase (EC 2.4.2.10). Genes: pyrE (G352_21571, M2Y6T4)
  orotidine 5'-phosphate + diphosphate = orotate + 5-phospho-alpha-D-ribose 1-diphosphate [RHEA:10380]
Step 2 of 2: orotidine-5'-phosphate decarboxylase (EC 4.1.1.23). Genes: pyrF (G352_06563, M2XY10)
  orotidine 5'-phosphate + H(+) = UMP + CO2 [RHEA:11596]

Not placed at a step:
Other members. Genes: G352_01372 (M2Y1J9)
